A KEGG organism pathway
Organism: Bergeyella cardium (Prokaryotes > Bacteria > Bacteroidota > Bergeyella)
Genes are placed on KEGG's reference pathway by orthology. The organism may not use every step.

Genes:
  mfd (DBX24_01725): transcription-repair coupling factor [K03723; EC 5.6.2.4]
  uvrA (DBX24_00100): excinuclease ABC subunit UvrA [K03701]
  uvrA (DBX24_01510): excinuclease ABC subunit UvrA [K03701]
  uvrB (DBX24_04645): excinuclease ABC subunit UvrB [K03702]
  DBX24_00250: excinuclease ABC subunit

Name of this pathway: Nucleotide excision repair - Bergeyella cardium
KEGG pathway bcad03420
Class: Genetic Information Processing > Replication and repair
